Organism: Corynebacterium alimapuense. Proteins placed by automatic annotation (unreviewed entries).

Sub-pathway: CoA from (R)-pantothenate
Step 1 of 5: pantothenate kinase (EC 2.7.1.33). Genes: coaA (C5L39_08520, A0A3M8K6M3)
  (R)-pantothenate + ATP = (R)-4'-phosphopantothenate + ADP + H(+) [RHEA:16373]
Step 3 of 5: phosphopantothenoylcysteine decarboxylase (EC 4.1.1.36); phosphopantothenate--cysteine ligase (CTP) (EC 6.3.2.5). Genes: coaBC (C5L39_02220, A0A3M8K7K7)
  N-[(R)-4-phosphopantothenoyl]-L-cysteine + H(+) = (R)-4'-phosphopantetheine + CO2 [RHEA:16793]
  (R)-4'-phosphopantothenate + L-cysteine + CTP = N-[(R)-4-phosphopantothenoyl]-L-cysteine + CMP + diphosphate + H(+) [RHEA:19397]
Step 4 of 5: pantetheine-phosphate adenylyltransferase (EC 2.7.7.3). Genes: coaD (C5L39_07300, A0A3M8K620)
  (R)-4'-phosphopantetheine + ATP + H(+) = 3'-dephospho-CoA + diphosphate [RHEA:19801]
Step 5 of 5: dephospho-CoA kinase (EC 2.7.1.24). Genes: coaE (C5L39_07230, A0A3M8K739)
  3'-dephospho-CoA + ATP = ADP + CoA + H(+) [RHEA:18245]

Pathway: coenzyme A biosynthesis (cofactor biosynthesis) in Corynebacterium alimapuense.
